MapMan bin: Photosynthesis > calvin cycle > ribulose-1,5-bisphosphat carboxylase/oxygenase (RuBisCo) activity > RuBisCo assembly > assembly factor (RAF2)
Species: Actinidia chinensis
Database: MapMan bin assignment (PLAZA 5.0)
Identifier: 1.2.1.2.6
Parent bin: Photosynthesis > calvin cycle > ribulose-1,5-bisphosphat carboxylase/oxygenase (RuBisCo) activity > RuBisCo assembly

Genes assigned to this bin (1):
- Actinidia31650
